GDP-mannose metabolism

Organism: Ananas comosus
Source: Plant Reactome R-ACO-1119628

Inferred computationally, by protein orthology, from the curated rice pathway; names of forms and residue numbers follow that pathway's proteins.

Parent pathway: Carbohydrate metabolism

Steps in order:

1. Mannokinase
Reaction: Man + ATP → Man6P + ADP
Location: cytosol
Catalyst: Aco006314.1.path1, mannokinase activity (EC 2.7.1.7)
Where:
  Man = D-mannopyranose
  Man6P = D-mannopyranose 6-phosphate(2-)
Leads to: step 2

2. Conversion of M6P to M1P
Reaction: Man6P → alpha-D-mannose 1-phosphate
Location: cytosol
Catalyst: Aco010281.1.path1, phosphomannomutase activity (EC 5.4.2.8)
Leads on, in another pathway, to: Conversion of M1P to GDP-mannose (in Ascorbate biosynthesis)

Members (2): Aco006314.1.path1, Aco010281.1.path1